Organism: Eremococcus coleocola ACS-139-V-Col8. Proteins placed by automatic annotation (unreviewed entries).

Other members. Genes: mvk (HMPREF9257_0401, E4KRA2), HMPREF9257_0403 (E4KRA4)

Pathway: isopentenyl diphosphate biosynthesis via mevalonate pathway (isoprenoid biosynthesis) in Eremococcus coleocola ACS-139-V-Col8.
